Pathway: Exopolysaccharide biosynthesis - Acidithiobacillus thiooxidans
KEGG pathway atx00543
Organism: Acidithiobacillus thiooxidans (Prokaryotes > Bacteria > other Pseudomonadota > Acidithiobacillus)
Derived from the reference map by orthology, which does not show that the pathway is active here.
Class: Metabolism > Glycan biosynthesis and metabolism

Extracellular polysaccharides or exopolysaccharides (EPS) are diverse macromolecules synthesized by microorganisms and secreted into the surrounding environment. Major parts of biofilms for bacterial communities are formed by exopolysaccharides, such as colonic acid, alginate, Psl polysaccharide, poly-N-acetyl-glucosamine and vibrio polysaccharide. Other examples of EPSs include amylovoran and stewartan in plant-pathogenic bacteria, as well as industrially used xanthan.

## Genes
- icaA (GCD22_02831): glycosyl transferase family 2 [K11936; EC 2.4.1.-]
- icaA (GCD22_03717): N-acetylglucosaminyltransferase [K11936; EC 2.4.1.-]
- cysE (GCD22_02154): serine O-acetyltransferase [K00640; EC 2.3.1.30]
